Organism: Eutrema salsugineum
Source: EsalsugineumCyc enzyme list, placed on PMN pathways by enzyme name (computationally predicted pathway/genome database)

Reaction steps:
1. (3S)-2,3-epoxy-2,3-dihydrosqualene => baruol (EC 5.4.99.57)
   enzyme: baruol synthase, encoded by THHALV10027177M.G

Genes (1): THHALV10027177M.G

The pathway described above is: baruol biosynthesis

Identifier: PWY-6008
Pathway class: Triterpenoid Biosynthesis
Linked pathways: (3S)-2,3-epoxy-2,3-dihydrosqualene -> epoxysqualene biosynthesis
Evidence in the reference record: experimental
References: PMID 17705488

Summary (from the reference record of this pathway):
Triterpene compounds are plant secondary metabolites that are often involved in plant defense and may also have beneficial effects when ingested by humans. They arise from numerous different cyclizations of 2,3-oxidosqualene catalyzed by various oxidosqualene cyclases (OSCs) [PMID 16581287, 17446857, 10536024]. Attempts to determine the functional specificity of members of the OSC family of enzymes in Arabidopsis led to the discovery that BARS1 produces baruol, when expressed in yeast or examined in vitro [PMID 17705488]. This compound has not yet been isolated from Arabidopsis, but it has been found in a specimen of the Maytenus blepharodes Lundell tree, collected in Panama. The identification of baruol in Arabidopsis should help to confirm the presence of this biosynthetic pathway and further characterization of BARS1 should clarify its biological importance. This enzyme also produces 22 minor triterpenes with quite different structures when it is analyzed in a heterologous system [PMID 17705488]. So, further work will also help to elucidate whether these products are generated in Arabidopsis and, if so, what role they play in plant survival.
